A KEGG organism pathway
Organism: Neisseria gonorrhoeae NCCP11945 (Prokaryotes > Bacteria > Betaproteobacteria > Neisseria)
The steps and any description are KEGG's general ones. This genome's genes are matched to them by orthology.

[Reaction sequence 1]
(1) L-Glutamine => Carbamoyl phosphate. 2 ATP + L-Glutamine + HCO3- + H2O <=> 2 ADP + Orthophosphate + L-Glutamate + Carbamoyl phosphate (R00575, EC 6.3.5.5). Catalysed by carbamoyl-phosphate synthase large subunit: NGK_0061, NGK_0062; carbamoyl-phosphate synthase small subunit: NGK_0067.
(2) Carbamoyl phosphate => N-Carbamoyl-L-aspartate. Carbamoyl phosphate + L-Aspartate <=> Orthophosphate + N-Carbamoyl-L-aspartate (R01397, EC 2.1.3.2). Catalysed by aspartate carbamoyltransferase catalytic subunit: NGK_2390; aspartate carbamoyltransferase regulatory subunit: NGK_2391.
(3) N-Carbamoyl-L-aspartate <=> (S)-Dihydroorotate. (S)-Dihydroorotate + H2O <=> N-Carbamoyl-L-aspartate (R01993, EC 3.5.2.3). Catalysed by dihydroorotase: NGK_0392.
(4) (S)-Dihydroorotate <=> Orotate. (S)-Dihydroorotate + Quinone <=> Orotate + Hydroquinone (R01868, EC 1.3.5.2). Catalysed by dihydroorotate dehydrogenase: NGK_2521.
(5) Orotate + 5-Phospho-alpha-D-ribose 1-diphosphate <=> Orotidine 5'-phosphate. Orotidine 5'-phosphate + Diphosphate <=> Orotate + 5-Phospho-alpha-D-ribose 1-diphosphate (R01870, EC 2.4.2.10). Catalysed by orotate phosphoribosyltransferase: NGK_0037.
(6) Orotidine 5'-phosphate => UMP. Orotidine 5'-phosphate <=> UMP + CO2 (R00965, EC 4.1.1.23). Catalysed by orotidine-5'-phosphate decarboxylase: NGK_0563.

[Reaction sequence 2]
(1) UDP => dUDP. dUDP + Thioredoxin disulfide + H2O <=> Thioredoxin + UDP (R02018, EC 1.17.4.1). Catalysed by ribonucleoside-diphosphate reductase alpha chain: NGK_1302; ribonucleoside-diphosphate reductase beta chain: NGK_1301.
(2) dUDP <=> dUTP. ATP + dUDP <=> ADP + dUTP (R02331, EC 2.7.4.6). Catalysed by nucleoside-diphosphate kinase: NGK_1320.
(3) dUTP => dUMP. dUTP + H2O <=> dUMP + Diphosphate (R02100, EC 3.6.1.23). Catalysed by dUTP diphosphatase: NGK_0631.
(4) dUMP => dTMP. dUMP + 5,10-Methylenetetrahydrofolate <=> Dihydrofolate + dTMP (R02101, EC 2.1.1.45). Catalysed by thymidylate synthase: NGK_1590.
(5) dTMP => dTDP. ATP + dTMP <=> ADP + dTDP (R02094, EC 2.7.4.9). Catalysed by dTMP kinase: NGK_0373.
(6) dTDP <=> dTTP. ATP + dTDP <=> ADP + dTTP (R02093, EC 2.7.4.6). Catalysed by nucleoside-diphosphate kinase: NGK_1320.

[Reaction sequence 3]
(1) UMP <=> UDP. ATP + UMP <=> ADP + UDP (R00158, EC 2.7.4.22). Catalysed by uridylate kinase: NGK_2269.
(2) UDP <=> UTP. ATP + UDP <=> ADP + UTP (R00156, EC 2.7.4.6). Catalysed by nucleoside-diphosphate kinase: NGK_1320.
(3) UTP => CTP. ATP + UTP + Ammonia <=> ADP + Orthophosphate + CTP (R00571, EC 6.3.4.2). Catalysed by CTP synthase: NGK_0301. Alternatively: ATP + UTP + L-Glutamine + H2O <=> ADP + Orthophosphate + CTP + L-Glutamate (R00573, EC 6.3.4.2). Catalysed by CTP synthase: NGK_0301.
(4) CTP <=> CDP. ATP + CDP <=> ADP + CTP (R00570, EC 2.7.4.6). Catalysed by nucleoside-diphosphate kinase: NGK_1320.

[Reaction sequence 4]
(1) ADP => dADP. dADP + Thioredoxin disulfide + H2O <=> Thioredoxin + ADP (R02017, EC 1.17.4.1). Catalysed by ribonucleoside-diphosphate reductase alpha chain: NGK_1302; ribonucleoside-diphosphate reductase beta chain: NGK_1301.
(2) dADP => dATP. ATP + dADP <=> ADP + dATP (R01137, EC 2.7.4.6). Catalysed by nucleoside-diphosphate kinase: NGK_1320.
(3) New starting compound: GDP => dGDP. dGDP + Thioredoxin disulfide + H2O <=> GDP + Thioredoxin (R02019, EC 1.17.4.1). Catalysed by ribonucleoside-diphosphate reductase alpha chain: NGK_1302; ribonucleoside-diphosphate reductase beta chain: NGK_1301.
(4) dGDP => dGTP. ATP + dGDP <=> ADP + dGTP (R01857, EC 2.7.4.6). Catalysed by nucleoside-diphosphate kinase: NGK_1320.
(5) New starting compound: CDP => dCDP. dCDP + Thioredoxin disulfide + H2O <=> Thioredoxin + CDP (R02024, EC 1.17.4.1). Catalysed by ribonucleoside-diphosphate reductase alpha chain: NGK_1302; ribonucleoside-diphosphate reductase beta chain: NGK_1301.
(6) dCDP <=> dCTP. ATP + dCDP <=> ADP + dCTP (R02326, EC 2.7.4.6). Catalysed by nucleoside-diphosphate kinase: NGK_1320.
(7) New starting compound: UDP => dUDP. Reaction R02018 (NGK_1302, NGK_1301), as in step 1 of reaction sequence 2.
(8) dUDP <=> dUTP. Reaction R02331 (NGK_1320), as in step 2 of reaction sequence 2.

[Further reactions]
  3-Oxopropanoate => 3-Hydroxypropanoate. 3-Hydroxypropanoate + NADP+ <=> 3-Oxopropanoate + NADPH + H+ (R09289, EC 1.1.1.-). Catalysed by 3-hydroxy acid dehydrogenase / malonic semialdehyde reductase: NGK_0689.
  Uracil => UMP. UMP + Diphosphate <=> Uracil + 5-Phospho-alpha-D-ribose 1-diphosphate (R00966, EC 2.4.2.9). Catalysed by uracil phosphoribosyltransferase: NGK_0510.
  UMP => Uridine. UMP + H2O <=> Uridine + Orthophosphate (R00963, EC 3.1.3.5). Catalysed by 5'/3'-nucleotidase: NGK_0724.
  dUMP => dUDP. ATP + dUMP <=> ADP + dUDP (R02098, EC 2.7.4.9). Catalysed by dTMP kinase: NGK_0373.
  dUMP => Deoxyuridine. dUMP + H2O <=> Deoxyuridine + Orthophosphate (R02102, EC 3.1.3.5). Catalysed by 5'/3'-nucleotidase: NGK_0724.
  dTMP => Thymidine. dTMP + H2O <=> Thymidine + Orthophosphate (R01569, EC 3.1.3.5). Catalysed by 5'/3'-nucleotidase: NGK_0724.
  dTTP => dTMP. dTTP + H2O <=> dTMP + Diphosphate (R11323, EC 3.6.1.-). Catalysed by nucleoside triphosphate pyrophosphatase: NGK_0234.
  UTP => UMP. UTP + H2O <=> UMP + Diphosphate (R00662, EC 3.6.1.-). Catalysed by nucleoside triphosphate pyrophosphatase: NGK_0234.
  CTP => CMP. CTP + H2O <=> CMP + Diphosphate (R00515, EC 3.6.1.-). Catalysed by nucleoside triphosphate pyrophosphatase: NGK_0234.
  CMP => Cytidine. CMP + H2O <=> Cytidine + Orthophosphate (R00511, EC 3.1.3.5). Catalysed by 5'/3'-nucleotidase: NGK_0724.
  CMP <=> CDP. ATP + CMP <=> ADP + CDP (R00512, EC 2.7.4.25). Catalysed by CMP/dCMP kinase: NGK_1311.
  dCMP => Deoxycytidine. dCMP + H2O <=> Deoxycytidine + Orthophosphate (R01664, EC 3.1.3.5). Catalysed by 5'/3'-nucleotidase: NGK_0724.
  dCMP <=> dCDP. ATP + dCMP <=> ADP + dCDP (R01665, EC 2.7.4.25). Catalysed by CMP/dCMP kinase: NGK_1311.
  2'-Deoxy-5-hydroxymethylcytidine-5'-diphosphate => 2'-Deoxy-5-hydroxymethylcytidine-5'-triphosphate. 2'-Deoxy-5-hydroxymethylcytidine-5'-diphosphate + ATP <=> 2'-Deoxy-5-hydroxymethylcytidine-5'-triphosphate + ADP (R00139, EC 2.7.4.6). Catalysed by nucleoside-diphosphate kinase: NGK_1320.
  dCTP => dUTP. dCTP + H2O <=> dUTP + Ammonia (R02325, EC 3.5.4.13). Catalysed by dCTP deaminase: NGK_0589.
  3'-UMP => Uridine. 3'-UMP + H2O <=> Uridine + Orthophosphate (R01877, EC 3.1.3.6). Catalysed by 5'/3'-nucleotidase: NGK_0724.
  3'-CMP => Cytidine. 3'-CMP + H2O <=> Cytidine + Orthophosphate (R02370, EC 3.1.3.6). Catalysed by 5'/3'-nucleotidase: NGK_0724.

[Compounds on the reference map, across all species]
UDP; DNA; RNA; CMP; CTP; L-Glutamine; UTP; Urea; beta-Alanine; UMP; Uracil; CDP; 5-Phospho-alpha-D-ribose 1-diphosphate; Carbamoyl phosphate; Thymine; Thymidine; 3-Oxopropanoate; dCMP; Orotate; Uridine; (S)-Dihydroorotate; dTDP; dTMP; dUMP; Cytosine; Malonate; 5,6-Dihydrouracil; N-Carbamoyl-L-aspartate; dCTP; dTTP; dUTP; Cytidine; Deoxyuridine; 2-Deoxy-D-ribose 1-phosphate; dCDP; Barbiturate; Deoxycytidine; 3',5'-Cyclic CMP; 3-Hydroxypropanoate; Orotidine 5'-phosphate; Pseudouridine 5'-phosphate; (R)-3-Amino-2-methylpropanoate; dUDP; 3'-UMP; Carbamate; Pseudouridine; Methylmalonate; 2',3'-Cyclic CMP; 2',3'-Cyclic UMP; 5-Methylcytosine; 3-Ureidopropionate; 5-Hydroxymethyldeoxycytidylate; 5-Methylbarbiturate; 3'-CMP; P1,P4-Bis(5'-uridyl) tetraphosphate; 2'-Deoxy-5-hydroxymethylcytidine-5'-diphosphate; 2'-Deoxy-5-hydroxymethylcytidine-5'-triphosphate; 3-Oxo-3-ureidopropanoate; (Z)-3-Ureidoacrylate peracid; (Z)-3-Peroxyaminoacrylate; Aminoacrylate; Ureidoacrylate; 3-Oxo-3-ureidoisobutyrate; (R)-5,6-Dihydrothymine; (R)-3-Ureidoisobutyrate; 3',5'-Cyclic UMP

This pathway is Pyrimidine metabolism - Neisseria gonorrhoeae NCCP11945.
KEGG pathway ngk00240
Class: Metabolism > Nucleotide metabolism

[Modules complete in this genome]
  De novo pyrimidine biosynthesis, glutamine (+ PRPP) => UMP (M00051)
  Pyrimidine ribonucleotide biosynthesis, UMP => UDP/UTP,CDP/CTP (M00052)
  Deoxyribonucleotide biosynthesis, ADP/GDP/CDP/UDP => dATP/dGTP/dCTP/dUTP (M00053)
  Pyrimidine deoxyribonucleotide biosynthesis, UDP => dTTP (M00938)

[Related pathways]
  Pentose phosphate pathway; Arginine biosynthesis; Alanine, aspartate and glutamate metabolism; Valine, leucine and isoleucine degradation; beta-Alanine metabolism
